Pathway: Amino sugar and nucleotide sugar metabolism - Chloroflexus aggregans
KEGG pathway cag00520
Organism: Chloroflexus aggregans (Prokaryotes > Bacteria > Chloroflexota > Chloroflexus)
Projected from a reference pathway through KEGG orthologs, so not all of it need apply to this organism.
Class: Metabolism > Glycan biosynthesis and metabolism

GDP-D-Rha4N biosynthesis, Fru-6P => GDP-D-Rha4N (module M01006, complete in this genome)
1. D-Fructose 6-phosphate <=> D-Mannose 6-phosphate. D-Mannose 6-phosphate <=> D-Fructose 6-phosphate (R00772, EC 5.3.1.8). Catalysed by mannose-6-phosphate isomerase: Cagg_1723.
2. D-Mannose 6-phosphate <=> D-Mannose 1-phosphate (R01818, EC 5.4.2.8). Catalysed by phosphomannomutase: Cagg_0585; phosphomannomutase / phosphoglucomutase: Cagg_1993; mannose-1-phosphate guanylyltransferase / phosphomannomutase: Cagg_3774.
3. D-Mannose 1-phosphate <=> GDP-mannose. GTP + D-Mannose 1-phosphate <=> Diphosphate + GDP-mannose (R00885, EC 2.7.7.13). Catalysed by mannose-1-phosphate guanylyltransferase: Cagg_0940; mannose-1-phosphate guanylyltransferase / phosphomannomutase: Cagg_3774.
4. GDP-mannose => GDP-4-dehydro-6-deoxy-D-mannose. GDP-mannose <=> GDP-4-dehydro-6-deoxy-D-mannose + H2O (R00888, EC 4.2.1.47). Catalysed by GDPmannose 4,6-dehydratase: Cagg_2084.
5. GDP-4-dehydro-6-deoxy-D-mannose => GDP-4-amino-4,6-dideoxy-alpha-D-mannose. GDP-4-amino-4,6-dideoxy-alpha-D-mannose + 2-Oxoglutarate <=> GDP-4-dehydro-6-deoxy-D-mannose + L-Glutamate (R10460, EC 2.6.1.102). Catalysed by perosamine synthetase: Cagg_1998.

UDP-GlcA/GalA biosynthesis, UDP-Glc => UDP-GlcA => UDP-GalA (module M00999, complete in this genome)
1. UDP-glucose => UDP-glucuronate. UDP-glucose + H2O + 2 NAD+ <=> UDP-glucuronate + 2 NADH + 2 H+ (R00286, EC 1.1.1.22). Catalysed by UDPglucose 6-dehydrogenase: Cagg_1110.
2. UDP-glucuronate <=> UDP-D-galacturonate (R01385, EC 5.1.3.6). Catalysed by UDP-glucuronate 4-epimerase: Cagg_0141, Cagg_1677.

UDP-MurNAc biosynthesis, Fru-6P => UDP-MurNAc (module M00995, partly present)
1. D-Fructose 6-phosphate => D-Glucosamine 6-phosphate. L-Glutamine + D-Fructose 6-phosphate <=> L-Glutamate + D-Glucosamine 6-phosphate (R00768, EC 2.6.1.16). Catalysed by glutamine---fructose-6-phosphate transaminase (isomerizing): Cagg_3243.
2. D-Glucosamine 6-phosphate <=> alpha-D-Glucosamine 1-phosphate. Reaction R02060. No gene is listed for this step.
3. alpha-D-Glucosamine 1-phosphate => N-Acetyl-alpha-D-glucosamine 1-phosphate. Acetyl-CoA + alpha-D-Glucosamine 1-phosphate <=> CoA + N-Acetyl-alpha-D-glucosamine 1-phosphate (R05332, EC 2.3.1.157). Catalysed by UDP-N-acetylglucosamine diphosphorylase / glucose-1-phosphate thymidylyltransferase / UDP-N-acetylgalactosamine diphosphorylase / glucosamine-1-phosphate N-acetyltransferase / galactosamine-1-phosphate N-acetyltransferase: Cagg_2516.
4. N-Acetyl-alpha-D-glucosamine 1-phosphate => UDP-N-acetyl-alpha-D-glucosamine. UTP + N-Acetyl-alpha-D-glucosamine 1-phosphate <=> Diphosphate + UDP-N-acetyl-alpha-D-glucosamine (R00416, EC 2.7.7.23). Catalysed by UDP-N-acetylglucosamine diphosphorylase / glucose-1-phosphate thymidylyltransferase / UDP-N-acetylgalactosamine diphosphorylase / glucosamine-1-phosphate N-acetyltransferase / galactosamine-1-phosphate N-acetyltransferase: Cagg_2516.
5. UDP-N-acetyl-alpha-D-glucosamine => UDP-N-acetyl-3-(1-carboxyvinyl)-D-glucosamine. Phosphoenolpyruvate + UDP-N-acetyl-alpha-D-glucosamine <=> UDP-N-acetyl-3-(1-carboxyvinyl)-D-glucosamine + Orthophosphate (R00660, EC 2.5.1.7). Catalysed by UDP-N-acetylglucosamine 1-carboxyvinyltransferase: Cagg_2558.
6. UDP-N-acetyl-3-(1-carboxyvinyl)-D-glucosamine => UDP-N-acetylmuramate. UDP-N-acetylmuramate + NAD+ <=> UDP-N-acetyl-3-(1-carboxyvinyl)-D-glucosamine + NADH + H+ (R03191, EC 1.3.1.98). Catalysed by UDP-N-acetylmuramate dehydrogenase: Cagg_2855. Alternatively: UDP-N-acetylmuramate + NADP+ <=> UDP-N-acetyl-3-(1-carboxyvinyl)-D-glucosamine + NADPH + H+ (R03192, EC 1.3.1.98). Catalysed by UDP-N-acetylmuramate dehydrogenase: Cagg_2855.

UDP-GalNAc biosynthesis, Fru-6P => UDP-GalNAc (module M01002, partly present)
1. D-Fructose 6-phosphate => D-Glucosamine 6-phosphate. Reaction R00768 (Cagg_3243), as in step 1 of module M00995.
2. D-Glucosamine 6-phosphate <=> D-Galactosamine 6-phosphate. Reaction R12220. No gene is listed for this step.
3. D-Galactosamine 6-phosphate <=> alpha-D-Galactosamine 1-phosphate. Reaction R12221. No gene is listed for this step.
4. alpha-D-Galactosamine 1-phosphate => N-Acetyl-alpha-D-galactosamine 1-phosphate. Acetyl-CoA + alpha-D-Galactosamine 1-phosphate <=> CoA + N-Acetyl-alpha-D-galactosamine 1-phosphate (R12242, EC 2.3.1.276). Catalysed by UDP-N-acetylglucosamine diphosphorylase / glucose-1-phosphate thymidylyltransferase / UDP-N-acetylgalactosamine diphosphorylase / glucosamine-1-phosphate N-acetyltransferase / galactosamine-1-phosphate N-acetyltransferase: Cagg_2516.
5. N-Acetyl-alpha-D-galactosamine 1-phosphate <=> UDP-N-acetyl-D-galactosamine. UTP + N-Acetyl-alpha-D-galactosamine 1-phosphate <=> Diphosphate + UDP-N-acetyl-D-galactosamine (R10183, EC 2.7.7.83). Catalysed by UDP-N-acetylglucosamine diphosphorylase / glucose-1-phosphate thymidylyltransferase / UDP-N-acetylgalactosamine diphosphorylase / glucosamine-1-phosphate N-acetyltransferase / galactosamine-1-phosphate N-acetyltransferase: Cagg_2516.

UDP-Glc biosynthesis, Glc => UDP-Glc (module M00549, partly present)
1. alpha-D-Glucose => alpha-D-Glucose 6-phosphate. ATP + alpha-D-Glucose <=> ADP + alpha-D-Glucose 6-phosphate (R01786, EC 2.7.1.2). Catalysed by glucokinase: Cagg_0306.
2. alpha-D-Glucose 6-phosphate <=> D-Glucose 1-phosphate. D-Glucose 1-phosphate <=> alpha-D-Glucose 6-phosphate (R00959, EC 5.4.2.2). Catalysed by phosphomannomutase / phosphoglucomutase: Cagg_1993.
3. D-Glucose 1-phosphate <=> UDP-glucose. Reaction R00289. No gene is listed for this step.

Further reactions
alpha-D-Galactose => alpha-D-Galactose 1-phosphate. ATP + alpha-D-Galactose <=> ADP + alpha-D-Galactose 1-phosphate (R01092, EC 2.7.1.6). Catalysed by galactokinase: Cagg_0171.
UDP-glucose <=> UDP-alpha-D-galactose (R00291, EC 5.1.3.2). Catalysed by UDP-glucose 4-epimerase: Cagg_0119.
UDP-N-acetyl-alpha-D-glucosamine <=> UDP-N-acetyl-D-mannosamine (R00420, EC 5.1.3.14). Catalysed by UDP-N-acetylglucosamine 2-epimerase (non-hydrolysing): Cagg_0816.
alpha-D-Glucose 6-phosphate <=> beta-D-Fructose 6-phosphate (R02740, EC 5.3.1.9). Catalysed by glucose-6-phosphate isomerase: Cagg_1484.
alpha-D-Glucose 6-phosphate <=> D-Fructose 6-phosphate (R13199, EC 5.3.1.9). Catalysed by glucose-6-phosphate isomerase: Cagg_1484.
D-Glucose 1-phosphate <=> ADP-glucose. ATP + D-Glucose 1-phosphate <=> Diphosphate + ADP-glucose (R00948, EC 2.7.7.27). Catalysed by glucose-1-phosphate adenylyltransferase: Cagg_3797.
D-Glucose 1-phosphate <=> CDP-glucose. CTP + D-Glucose 1-phosphate <=> Diphosphate + CDP-glucose (R00956, EC 2.7.7.33). Catalysed by glucose-1-phosphate cytidylyltransferase: Cagg_2148.
D-Glucose 1-phosphate => dTDP-glucose. dTTP + D-Glucose 1-phosphate <=> Diphosphate + dTDP-glucose (R02328, EC 2.7.7.24). Catalysed by glucose-1-phosphate thymidylyltransferase: Cagg_2775; UDP-N-acetylglucosamine diphosphorylase / glucose-1-phosphate thymidylyltransferase / UDP-N-acetylgalactosamine diphosphorylase / glucosamine-1-phosphate N-acetyltransferase / galactosamine-1-phosphate N-acetyltransferase: Cagg_2516.
D-Fructose => D-Fructose 6-phosphate. ATP + D-Fructose <=> ADP + D-Fructose 6-phosphate (R00760, EC 2.7.1.4). Catalysed by fructokinase: Cagg_3416.

Modules complete in this genome
UDP-Gal biosynthesis, Gal => UDP-Gal (M00554)
UDP-GlcA/GalA biosynthesis, UDP-Glc => UDP-GlcA => UDP-GalA (M00999)
GDP-D-Rha4N biosynthesis, Fru-6P => GDP-D-Rha4N (M01006)
GDP-Man biosynthesis, Fru-6P => GDP-Man (M01000)
